MapMan bin: DNA damage response > homologous recombination repair (HR) > BRCC regulatory holo-complex > BRCA1-A deubiquitination complex > protease component BRCC36
Species: Chenopodium quinoa
Database: MapMan bin assignment (MapMan store resource 546)
Identifier: 14.3.1.2.1
Parent bin: DNA damage response > homologous recombination repair (HR) > BRCC regulatory holo-complex > BRCA1-A deubiquitination complex

Genes assigned to this bin (2):
- aur62011560-ra
- aur62016379-ra
